Nitrogen metabolism - Wallemia ichthyophaga
KEGG pathway wic00910
Organism: Wallemia ichthyophaga (Eukaryotes > Fungi > Basidiomycetes > Wallemiomycetes)
The steps and any description are KEGG's general ones. This genome's genes are matched to them by orthology.
Class: Metabolism > Energy metabolism

Reactions
* Ammonia => L-Glutamine. ATP + L-Glutamate + Ammonia <=> ADP + Orthophosphate + L-Glutamine (R00253, EC 6.3.1.2). Catalysed by glutamine synthetase: J056_002114.
* L-Glutamate <=> Ammonia. L-Glutamate + NAD+ + H2O <=> 2-Oxoglutarate + Ammonia + NADH + H+ (R00243, EC 1.4.1.2). Catalysed by glutamate dehydrogenase: J056_001931.
* L-Glutamate <=> Ammonia. L-Glutamate + NADP+ + H2O <=> 2-Oxoglutarate + Ammonia + NADPH + H+ (R00248, EC 1.4.1.4). Catalysed by glutamate dehydrogenase (NADP+): J056_003222.
